Hexose metabolism in Rudanella paleaurantiibacter

Class: Carbohydrate metabolism. Proteins placed by automatic annotation (unreviewed entries).

Member: aldose 1-epimerase (EC 5.1.3.3). Genes: F5984_03610 (A0A7J5U5C4), F5984_03510 (A0A7J5U6N4)
  alpha-D-glucose = beta-D-glucose [RHEA:10264]
